IMP biosynthesis via salvage pathway in Chitinophaga caeni

Class: Purine metabolism. Proteins placed by automatic annotation (unreviewed entries).

Sub-pathway: IMP from hypoxanthine
Step 1 of 1: hypoxanthine phosphoribosyltransferase (EC 2.4.2.8). Genes: hpt (COR50_09255, A0A291QTY4)
  IMP + diphosphate = hypoxanthine + 5-phospho-alpha-D-ribose 1-diphosphate [RHEA:17973]
  GMP + diphosphate = guanine + 5-phospho-alpha-D-ribose 1-diphosphate [RHEA:25424]
